A KEGG organism pathway
Organism: Mus pahari (shrew mouse) (Eukaryotes > Animals > Mammals > Rodents)
The steps and any description are KEGG's general ones. This genome's genes are matched to them by orthology.

## Genes
  Eif2s1 (110324429): eukaryotic translation initiation factor 2 subunit 1 [K03237]
  Eif2s2 (110317803): eukaryotic translation initiation factor 2 subunit 2 isoform X1 [K03238]
  Eif2b1 (110312959): translation initiation factor eIF-2B subunit alpha isoform X1 [K03239]
  Eif2b5 (110329528): translation initiation factor eIF-2B subunit epsilon [K03240]
  Eif2b3 (110323842): translation initiation factor eIF-2B subunit gamma [K03241]
  Eif2s3 (110313319): eukaryotic translation initiation factor 2 subunit 3 [K03242]
  Eif2b4 (110324635): translation initiation factor eIF-2B subunit delta [K03680]
  Eif2b2 (110324472): translation initiation factor eIF-2B subunit beta [K03754]
  Hspa9 (110333394): stress-70 protein, mitochondrial [K04043]
  Hspd1 (110321472): 60 kDa heat shock protein, mitochondrial [K04077; EC 5.6.1.7]
  110323826: LOW QUALITY PROTEIN: 60 kDa heat shock protein [K04077; EC 5.6.1.7]
  Hsp90aa1 (110324187): heat shock protein HSP 90-alpha [K04079]
  Atf4 (110334651): cyclic AMP-dependent transcription factor ATF-4 [K04374]
  Ddit3 (110326609): DNA damage-inducible transcript 3 protein [K04452]
  Tnfrsf10b (110325978): tumor necrosis factor receptor superfamily member 10B [K04722]
  Ppp1cc (110312794): serine/threonine-protein phosphatase PP1-gamma catalytic subunit [K06269; EC 3.1.3.16]
  Ppp1ca (110317198): serine/threonine-protein phosphatase PP1-alpha catalytic subunit isoform X1 [K06269; EC 3.1.3.16]
  Ppp1cb (110324329): serine/threonine-protein phosphatase PP1-beta catalytic subunit [K06269; EC 3.1.3.16]
  Mtor (110323363): serine/threonine-protein kinase mTOR [K07203; EC 2.7.11.1]
  Rptor (110331504): regulatory-associated protein of mTOR isoform X1 [K07204]
  Chac1 (110319367): glutathione-specific gamma-glutamylcyclotransferase 1 isoform X1 [K07232; EC 4.3.2.7]
  Chac2 (110330760): putative glutathione-specific gamma-glutamylcyclotransferase 2 isoform X1 [K07232; EC 4.3.2.7]
  Mlst8 (110337886): target of rapamycin complex subunit LST8 isoform X1 [K08266]
  Ddit4 (110326660): DNA damage-inducible transcript 4 protein [K08270]
  Gabarapl1 (110316298): gamma-aminobutyric acid receptor-associated protein-like 1 [K08341]
  Gabarap (110331608): gamma-aminobutyric acid receptor-associated protein [K08341]
  Gabarapl2 (110337422): gamma-aminobutyric acid receptor-associated protein-like 2 [K08341]
  Lonp1 (110335615): lon protease homolog, mitochondrial isoform X1 [K08675; EC 3.4.21.53]
  Atf3 (110322155): activating transcription factor 3 [K09032]
  Atf5 (110324402): activating transcription factor 5 [K09044]
  Hspa5 (110319438): 78 kDa glucose-regulated protein [K09490; EC 5.6.1.10]
  Pmaip1 (110333558): phorbol-12-myristate-13-acetate-induced protein 1 [K10131]
  Bbc3 (110336584): bcl-2-binding component 3 [K10132]
  Telo2 (110338133): telomere length regulation protein TEL2 homolog [K11137]
  Ppp1r15a (110331947): protein phosphatase 1 regulatory subunit 15A [K14019]
  C2G80_mgt06 (36165353): tRNA Met [K14230]
  Akt1s1 (110324411): proline-rich AKT1 substrate 1 isoform X1 [K16184]
  Eif2ak1 (110312763): eukaryotic translation initiation factor 2-alpha kinase 1 [K16194; EC 2.7.11.1]
  Eif2ak2 (110335815): interferon-induced, double-stranded RNA-activated protein kinase [K16195; EC 2.7.11.1]
  Eif2ak4 (110317807): eIF-2-alpha kinase GCN2 isoform X1 [K16196; EC 2.7.11.1]
  Ppp1r15b (110321777): protein phosphatase 1 regulatory subunit 15B [K17558]
  Trib3 (110318783): tribbles homolog 3 [K19518]
  Grb10 (110330986): growth factor receptor-bound protein 10 isoform X1 [K20064]
  Deptor (110335033): DEP domain-containing mTOR-interacting protein isoform X1 [K20402]
  Tti1 (110318140): TELO2-interacting protein 1 homolog [K20403]
  Fgf21 (110338839): fibroblast growth factor 21 [K22429]
  Chchd10 (110326945): coiled-coil-helix-coiled-coil-helix domain-containing protein 10 [K22759]
  Oma1 (110323523): metalloendopeptidase OMA1, mitochondrial [K23010; EC 3.4.24.-]

The pathway described above: Integrated stress response (ISR) signaling pathway - Mus pahari (shrew mouse)
KEGG pathway mpah04156
Class: Cellular Processes > Cell growth and death
